One subsystem of AGORA2 Barnesiella intestinihominis ERR2230085, a genome-scale metabolic model of Barnesiella intestinihominis ERR2230085, version 2.01: 3 reactions and 5 genes.

1. prephenate dehydrogenase, EC 1.3.1.12
   NAD+ + Prephenate -> 3-(4-hydroxyphenyl)pyruvate + CO2 + NADH  (cytosol)
   Genes: ERR2230085.contigs.RAST.CDS.2506
   MetaNetX MNXR4402

2. Tyrosine Transaminase, EC 2.6.1.1, 2.6.1.5, 2.6.1.57, 2.6.1.9
   2-Oxoglutarate + L-tyrosine <-> 3-(4-hydroxyphenyl)pyruvate + L-glutamate  (cytosol)
   Genes: (ERR2230085.contigs.RAST.CDS.844 or ERR2230085.contigs.RAST.CDS.2504 or ERR2230085.contigs.RAST.CDS.437) or ERR2230085.contigs.RAST.CDS.2504 or (unknown gene and ERR2230085.contigs.RAST.CDS.133)
   KEGG R00734; MetaNetX MNXR105000

3. PrephenateNADP+ oxidoreductase(decarboxylating), EC 1.3.1.13
   NADP+ + Prephenate -> 3-(4-hydroxyphenyl)pyruvate + CO2 + NADPH  (cytosol)
   Genes: ERR2230085.contigs.RAST.CDS.2506
   MetaNetX MNXR4403

Subsystem: Tyrosine metabolism